Hydrogen sulfide biosynthesis in Legionella erythra

Class: Sulfur metabolism. Proteins placed by automatic annotation (unreviewed entries).

Sub-pathway: sulfite from sulfate
Step 1 of 3: sulfate adenylyltransferase (EC 2.7.7.4); adenylyl-sulfate kinase (EC 2.7.1.25). Genes: cysC (Lery_1957, A0A0W0TLV8)
  sulfate + ATP + H(+) = adenosine 5'-phosphosulfate + diphosphate [RHEA:18133]
  adenosine 5'-phosphosulfate + ATP = 3'-phosphoadenylyl sulfate + ADP + H(+) [RHEA:24152]
